One subsystem of 16bestgem Chordaria linearis, a genome-scale metabolic model of Chordaria linearis: 4 reactions and 10 genes.

1. cystathionine gamma-synthase
   O-succinyl-L-homoserine + L-cysteine ⇌ L-cystathionine + succinate + H+  (cytosol)
   Genes: (C_linearis_contig58_12758_1) or (C_linearis_contig3_7546_1) or (C_linearis_contig22_5613_1)

2. Beta-cystathionase
   L-cystathionine + H2O → L-homocysteine + pyruvate + ammonium  (cytosol)
   Genes: (C_linearis_contig57_12705_1) or (C_linearis_contig54_12460_1) or (C_linearis_contig58_12758_1) or (C_linearis_contig13_2203_1) or (C_linearis_contig27_6984_1) or (C_linearis_contig3_7546_1) or (C_linearis_contig3_7646_1)

3. 5-methyltetrahydropteroyltri-L-glutamate:L-homocysteine S-methyltransferase
   5-methyltetrahydropteroyl tri-L-glutamate + L-homocysteine → tetrahydropteroyl tri-L-glutamate + L-methionine  (cytosol)
   Genes: (C_linearis_contig14_2894_1) or (C_linearis_contig28_7014_1)

4. 5-Methyltetrahydrofolate:L-homocysteine S-methyltransferase
   a 5-methyltetrahydrofolate + L-homocysteine → L-methionine + a tetrahydrofolate  (cytosol)
   Genes: (C_linearis_contig14_2894_1) or (C_linearis_contig28_7014_1)

Genes: C_linearis_contig57_12705_1, C_linearis_contig54_12460_1, C_linearis_contig58_12758_1, C_linearis_contig13_2203_1, C_linearis_contig27_6984_1, C_linearis_contig3_7546_1, C_linearis_contig3_7646_1, C_linearis_contig14_2894_1, C_linearis_contig28_7014_1, C_linearis_contig22_5613_1

Subsystem: L-methionine biosynthesis I